Carbapenem biosynthesis - Pseudomonas wenzhouensis
KEGG pathway pwz00332
Organism: Pseudomonas wenzhouensis (Prokaryotes > Bacteria > other Gammaproteobacteria > Pseudomonas)
Derived from the reference map by orthology, which does not show that the pathway is active here.
Class: Metabolism > Biosynthesis of other secondary metabolites

Carbapenems are broad-spectrum beta-lactam antibiotics, which are often considered as the antibiotics of last resort. A naturally occurring carbapenem, thienamycin, was first discovered in Streptomyces cattleya. This diagram shows how a simple carbapenem, carbapenem-3-carboxylate, is synthesized from malonyl-CoA and pyrroline-5-carboxylate. For structurally complex carbapenems, such as thienamycin, olivanic acid, epi-thienamycin and carbapenems of the OA-6129 group, uncertainty remains about the mechanism and timing for the inversion of the C-5 carbapenam bridgehead, the desaturation of the C-2/C-3 bond and the attachment of the C-2 and C-6 side chains.

Reactions:
L-Glutamate => L-Glutamyl 5-phosphate. ATP + L-Glutamate <=> ADP + L-Glutamyl 5-phosphate (R00239, EC 2.7.2.11). Catalysed by glutamate 5-kinase: J7655_17030.
L-Glutamyl 5-phosphate => L-Glutamate 5-semialdehyde. L-Glutamate 5-semialdehyde + Orthophosphate + NADP+ <=> L-Glutamyl 5-phosphate + NADPH + H+ (R03313, EC 1.2.1.41). Catalysed by glutamate-5-semialdehyde dehydrogenase: J7655_17585.
